A KEGG organism pathway
Organism: Nocardia yunnanensis (Prokaryotes > Bacteria > Actinomycetota > Nocardia)
Derived from the reference map by orthology, which does not show that the pathway is active here.

Reactions
  Benzoyl phosphate => Benzoate. Benzoyl phosphate + H2O <=> Benzoate + Orthophosphate (R01421, EC 3.6.1.7). Catalysed by acylphosphatase: D7D52_16455.
  Phenol => 4-Hydroxybenzoate. 4-Hydroxybenzoate <=> Phenol + CO2 (R01238, EC 4.1.1.61). Catalysed by flavin prenyltransferase: D7D52_20870, D7D52_22970.
  Crotonoyl-CoA => (S)-3-Hydroxybutanoyl-CoA. (S)-3-Hydroxybutanoyl-CoA <=> Crotonoyl-CoA + H2O (R03026, EC 4.2.1.17). Catalysed by enoyl-CoA hydratase: D7D52_07085, D7D52_09075, D7D52_15130, D7D52_22990.
  Thiobenzamide => Thiobenzamide S-oxide. Thiobenzamide + Oxygen + NADPH + H+ <=> Thiobenzamide S-oxide + NADP+ + H2O (R07836, EC 1.14.13.-). Catalysed by monooxygenase: D7D52_10990, D7D52_20435.
  Thiobenzamide S-oxide => Thiobenzamide S,S-dioxide. Thiobenzamide S-oxide + NADPH + H+ + Oxygen <=> Thiobenzamide S,S-dioxide + NADP+ + H2O (R07837, EC 1.14.13.-). Catalysed by monooxygenase: D7D52_10990, D7D52_20435.
  Benzonitrile => Benzoate. Benzonitrile + 2 H2O <=> Benzoate + Ammonia (R05591, EC 3.5.5.1). Catalysed by nitrilase: D7D52_25550, D7D52_25560.
  Benzamide => Benzoate. Benzamide + H2O <=> Benzoate + Ammonia (R05590, EC 3.5.1.4). Catalysed by amidase: D7D52_04040, D7D52_12235, D7D52_13990, D7D52_14125, D7D52_22740, D7D52_27685.

The pathway described above: Aminobenzoate degradation - Nocardia yunnanensis
KEGG pathway nyu00627
Class: Metabolism > Xenobiotics biodegradation and metabolism
